Organism: Citrus clementina
Source: MapMan bin assignment (PLAZA 5.0)

Genes assigned to this bin (1):
- LOC18051337 (DNA cross-link repair protein SNM1)

MapMan bin: DNA damage response > interstrand crosslink (ICL) repair > repair factor (SNM)
Identifier: 14.8.1
Parent bin: DNA damage response > interstrand crosslink (ICL) repair
